MapMan bin: Protein biosynthesis > ribosome biogenesis > small ribosomal subunit (SSU) > SSU proteome > component RPS23
Species: Lonicera japonica
Database: MapMan bin assignment (PLAZA 5.0)
Identifier: 17.1.3.1.24
Parent bin: Protein biosynthesis > ribosome biogenesis > small ribosomal subunit (SSU) > SSU proteome

Genes assigned to this bin (8):
Lj8A625G15 Lj2A698T20 Lju857A12T56 Lj3C979G16 Lj1C924G11 Lj6A416T22 Lj8A631T23 Lj2A107T63
